# Valine, leucine and isoleucine biosynthesis - Rickettsia monacensis
KEGG pathway rmc00290
Organism: Rickettsia monacensis (Prokaryotes > Bacteria > Alphaproteobacteria > Rickettsia)
Genes are placed on KEGG's reference pathway by orthology. The organism may not use every step.
Class: Metabolism > Amino acid metabolism

[Reactions]
3-Methyl-2-oxobutanoic acid => L-Valine. L-Valine + 2-Oxoglutarate <=> 3-Methyl-2-oxobutanoic acid + L-Glutamate (R01214, EC 2.6.1.42). Catalysed by branched-chain amino acid aminotransferase: ilvE (RMONA_05175).
(S)-3-Methyl-2-oxopentanoic acid => L-Isoleucine. L-Isoleucine + 2-Oxoglutarate <=> (S)-3-Methyl-2-oxopentanoic acid + L-Glutamate (R02199, EC 2.6.1.42). Catalysed by branched-chain amino acid aminotransferase: ilvE.
L-Leucine <=> 4-Methyl-2-oxopentanoate. L-Leucine + 2-Oxoglutarate <=> 4-Methyl-2-oxopentanoate + L-Glutamate (R01090, EC 2.6.1.42). Catalysed by branched-chain amino acid aminotransferase: ilvE.
